A KEGG organism pathway
Organism: Acetivibrio thermocellus ATCC 27405 (Prokaryotes > Bacteria > Clostridia > Acetivibrio)
Projected from a reference pathway through KEGG orthologs, so not all of it need apply to this organism.

Reaction sequence 1
(1) L-Aspartate => 4-Phospho-L-aspartate. ATP + L-Aspartate <=> ADP + 4-Phospho-L-aspartate (R00480, EC 2.7.2.4). Catalysed by aspartate kinase: Cthe_1375.
(2) 4-Phospho-L-aspartate => L-Aspartate 4-semialdehyde. L-Aspartate 4-semialdehyde + Orthophosphate + NADP+ <=> 4-Phospho-L-aspartate + NADPH + H+ (R02291, EC 1.2.1.11). Catalysed by aspartate-semialdehyde dehydrogenase: Cthe_0961.
(3) L-Aspartate 4-semialdehyde => (2S,4S)-4-Hydroxy-2,3,4,5-tetrahydrodipicolinate. L-Aspartate 4-semialdehyde + Pyruvate <=> (2S,4S)-4-Hydroxy-2,3,4,5-tetrahydrodipicolinate + H2O (R10147, EC 4.3.3.7). Catalysed by 4-hydroxy-tetrahydrodipicolinate synthase: Cthe_0962.
(4) (2S,4S)-4-Hydroxy-2,3,4,5-tetrahydrodipicolinate => 2,3,4,5-Tetrahydrodipicolinate. 2,3,4,5-Tetrahydrodipicolinate + NAD+ + H2O <=> (2S,4S)-4-Hydroxy-2,3,4,5-tetrahydrodipicolinate + NADH + H+ (R04198, EC 1.17.1.8). Catalysed by 4-hydroxy-tetrahydrodipicolinate reductase: Cthe_0963, Cthe_1170. Alternatively: 2,3,4,5-Tetrahydrodipicolinate + NADP+ + H2O <=> (2S,4S)-4-Hydroxy-2,3,4,5-tetrahydrodipicolinate + NADPH + H+ (R04199, EC 1.17.1.8). Catalysed by 4-hydroxy-tetrahydrodipicolinate reductase: Cthe_0963, Cthe_1170.
(5) 2,3,4,5-Tetrahydrodipicolinate <=> LL-2,6-Diaminoheptanedioate. LL-2,6-Diaminoheptanedioate + 2-Oxoglutarate <=> 2,3,4,5-Tetrahydrodipicolinate + L-Glutamate + H2O (R07613, EC 2.6.1.83). Catalysed by LL-diaminopimelate aminotransferase: Cthe_3101.
(6) LL-2,6-Diaminoheptanedioate <=> meso-2,6-Diaminoheptanedioate (R02735, EC 5.1.1.7). Catalysed by diaminopimelate epimerase: Cthe_3100.
(7) meso-2,6-Diaminoheptanedioate => L-Lysine. meso-2,6-Diaminoheptanedioate <=> L-Lysine + CO2 (R00451, EC 4.1.1.20). Catalysed by diaminopimelate decarboxylase: Cthe_0683.

Further reactions
  N-Succinyl-2-L-amino-6-oxoheptanedioate <=> N-Succinyl-LL-2,6-diaminoheptanedioate. N-Succinyl-LL-2,6-diaminoheptanedioate + 2-Oxoglutarate <=> N-Succinyl-2-L-amino-6-oxoheptanedioate + L-Glutamate (R04475, EC 2.6.1.17). Catalysed by acetylornithine/N-succinyldiaminopimelate aminotransferase: Cthe_1866.
  L-2-Amino-6-oxoheptanedioate <=> meso-2,6-Diaminoheptanedioate. meso-2,6-Diaminoheptanedioate + NADP+ + H2O <=> L-2-Amino-6-oxoheptanedioate + Ammonia + NADPH + H+ (R02755, EC 1.4.1.16). Catalysed by diaminopimelate dehydrogenase: Cthe_0922.
  LysW-gamma-L-lysine => L-Lysine. LysW-gamma-L-lysine + H2O <=> L-Lysine + alpha-Aminoadipate carrier protein LysW (R09779, EC 3.5.1.130). Catalysed by [amino group carrier protein]-lysine/ornithine hydrolase: Cthe_2568.
  meso-2,6-Diaminoheptanedioate => UDP-N-acetylmuramoyl-L-alanyl-gamma-D-glutamyl-meso-2,6-diaminopimelate. ATP + UDP-N-acetylmuramoyl-L-alanyl-D-glutamate + meso-2,6-Diaminoheptanedioate <=> ADP + Orthophosphate + UDP-N-acetylmuramoyl-L-alanyl-gamma-D-glutamyl-meso-2,6-diaminopimelate (R02788, EC 6.3.2.13). Catalysed by UDP-N-acetylmuramoyl-L-alanyl-D-glutamate--2,6-diaminopimelate ligase: Cthe_0978.
  UDP-N-acetylmuramoyl-L-alanyl-gamma-D-glutamyl-meso-2,6-diaminopimelate => UDP-N-acetylmuramoyl-L-alanyl-D-glutamyl-6-carboxy-L-lysyl-D-alanyl-D-alanine. ATP + UDP-N-acetylmuramoyl-L-alanyl-gamma-D-glutamyl-meso-2,6-diaminopimelate + D-Alanyl-D-alanine <=> ADP + Orthophosphate + UDP-N-acetylmuramoyl-L-alanyl-D-glutamyl-6-carboxy-L-lysyl-D-alanyl-D-alanine (R04617, EC 6.3.2.10). Catalysed by UDP-N-acetylmuramoyl-tripeptide--D-alanyl-D-alanine ligase: Cthe_0977.
  L-Homoserine <=> L-Aspartate 4-semialdehyde. L-Homoserine + NAD+ <=> L-Aspartate 4-semialdehyde + NADH + H+ (R01773, EC 1.1.1.3). Catalysed by homoserine dehydrogenase: Cthe_0290, Cthe_1376.
  L-Homoserine <=> L-Aspartate 4-semialdehyde. L-Homoserine + NADP+ <=> L-Aspartate 4-semialdehyde + NADPH + H+ (R01775, EC 1.1.1.3). Catalysed by homoserine dehydrogenase: Cthe_0290, Cthe_1376.

The pathway described above: Lysine biosynthesis - Acetivibrio thermocellus ATCC 27405
KEGG pathway cth00300
Class: Metabolism > Amino acid metabolism

Modules complete in this genome
  Lysine biosynthesis, DAP dehydrogenase pathway, aspartate => lysine (M00526)
  Lysine biosynthesis, DAP aminotransferase pathway, aspartate => lysine (M00527)
